Pathway: Nicotinate and nicotinamide metabolism - Novosphingobium aromaticivorans
KEGG pathway nar00760
Organism: Novosphingobium aromaticivorans (Prokaryotes > Bacteria > Alphaproteobacteria > Novosphingobium)
The steps and any description are KEGG's general ones. This genome's genes are matched to them by orthology.
Class: Metabolism > Metabolism of cofactors and vitamins

## NAD biosynthesis, aspartate => quinolinate => NAD (module M00115, complete in this genome)
Step 1: L-Aspartate => Iminoaspartate. L-Aspartate + Oxygen <=> Iminoaspartate + Hydrogen peroxide (R00481, EC 1.4.3.16). Catalysed by L-aspartate oxidase: Saro_0410.
Step 2: Iminoaspartate => Quinolinate. Quinolinate + 2 H2O + Orthophosphate <=> Iminoaspartate + Glycerone phosphate (R04292, EC 2.5.1.72). Catalysed by quinolinate synthase: Saro_0089.
Step 3: Quinolinate => Nicotinate D-ribonucleotide. Nicotinate D-ribonucleotide + Diphosphate + CO2 <=> Quinolinate + 5-Phospho-alpha-D-ribose 1-diphosphate (R03348, EC 2.4.2.19). Catalysed by nicotinate-nucleotide pyrophosphorylase (carboxylating): Saro_0226.
Step 4: Nicotinate D-ribonucleotide <=> Deamino-NAD+. ATP + Nicotinate D-ribonucleotide <=> Diphosphate + Deamino-NAD+ (R03005, EC 2.7.7.18). Catalysed by nicotinate-nucleotide adenylyltransferase: Saro_0059.
Step 5: Deamino-NAD+ => NAD+. ATP + Deamino-NAD+ + Ammonia <=> AMP + Diphosphate + NAD+ (R00189, EC 6.3.1.5). Catalysed by NAD+ synthase: Saro_0970.

## Further reactions
* Maleamate => Maleic acid. Maleic acid + Ammonia <=> Maleamate + H2O (R03540, EC 3.5.1.107). Catalysed by maleamate amidohydrolase: Saro_0173.
* Succinate semialdehyde => Succinate. Succinate semialdehyde + NAD+ + H2O <=> Succinate + NADH + H+ (R00713, EC 1.2.1.16). Catalysed by succinate-semialdehyde dehydrogenase / glutarate-semialdehyde dehydrogenase: Saro_2603, Saro_2936, Saro_0797, Saro_3872.
* Succinate semialdehyde => Succinate. Succinate semialdehyde + NADP+ + H2O <=> Succinate + NADPH + H+ (R00714, EC 1.2.1.16, 1.2.1.79). Catalysed by succinate-semialdehyde dehydrogenase / glutarate-semialdehyde dehydrogenase: Saro_2603, Saro_2936, Saro_0797, Saro_3872.
* Nicotinate D-ribonucleotide => Nicotinate D-ribonucleoside. Nicotinate D-ribonucleotide + H2O <=> Nicotinate D-ribonucleoside + Orthophosphate (R03346, EC 3.1.3.5). Catalysed by 5'-nucleotidase: Saro_0559.
* Deamino-NAD+ => Nicotinate D-ribonucleotide. Deamino-NAD+ + H2O <=> AMP + Nicotinate D-ribonucleotide (R03004, EC 3.6.1.22, 3.6.1.9). Catalysed by NAD+ diphosphatase: Saro_0962; nucleoside triphosphate diphosphatase: Saro_1933.
* NAD+ => Nicotinamide D-ribonucleotide. NAD+ + H2O <=> AMP + Nicotinamide D-ribonucleotide (R00103, EC 3.6.1.22, 3.6.1.9). Catalysed by NAD+ diphosphatase: Saro_0962; nucleoside triphosphate diphosphatase: Saro_1933.
* Nicotinamide D-ribonucleotide <=> NAD+. ATP + Nicotinamide D-ribonucleotide <=> Diphosphate + NAD+ (R00137, EC 2.7.7.18). Catalysed by nicotinate-nucleotide adenylyltransferase: Saro_0059.
* NAD+ => NADP+. ATP + NAD+ <=> ADP + NADP+ (R00104, EC 2.7.1.23). Catalysed by NAD+ kinase: Saro_1984.
* NAD+ => Nicotinamide. NAD+ + Histone N6-acetyl-L-lysine + H2O <=> Nicotinamide + Histone-L-lysine + O-Acetyl-ADP-ribose + H+ (R10633, EC 2.3.1.286). Catalysed by NAD-dependent protein deacetylase/lipoamidase: Saro_0003.
* NAD+ => Nicotinamide. NAD+ + Protein N6-acetyl-L-lysine + H2O <=> Nicotinamide + Protein lysine + O-Acetyl-ADP-ribose + H+ (R10634, EC 2.3.1.286). Catalysed by NAD-dependent protein deacetylase/lipoamidase: Saro_0003.
* NAD+ <=> NADP+. NADPH + NAD+ + H+ <=> NADP+ + NADH + H+ (R13176, EC 7.1.1.1). Catalysed by proton-translocating NAD(P)+ transhydrogenase subunit alpha: Saro_1843, Saro_1844; proton-translocating NAD(P)+ transhydrogenase subunit beta: Saro_1845.
* Nicotinamide D-ribonucleotide => Nicotinate D-ribonucleotide. Nicotinamide D-ribonucleotide + H2O <=> Nicotinate D-ribonucleotide + Ammonia (R02322, EC 3.5.1.42). Catalysed by nicotinamide-nucleotide amidase: Saro_1923, Saro_1740.
* Nicotinamide D-ribonucleotide => Nicotinamide-beta-riboside. Nicotinamide D-ribonucleotide + H2O <=> Nicotinamide-beta-riboside + Orthophosphate (R02323, EC 3.1.3.5). Catalysed by 5'-nucleotidase: Saro_0559.

## Modules complete in this genome
* NAD biosynthesis, aspartate => quinolinate => NAD (M00115)
